A KEGG organism pathway
Organism: Vagococcus xieshaowenii (Prokaryotes > Bacteria > Bacilli > Vagococcus)
Genes are placed on KEGG's reference pathway by orthology. The organism may not use every step.
Only part of this genome's gene assignments is listed here.

Reactions:
* meso-2,6-Diaminoheptanedioate => UDP-N-acetylmuramoyl-L-alanyl-gamma-D-glutamyl-meso-2,6-diaminopimelate. ATP + UDP-N-acetylmuramoyl-L-alanyl-D-glutamate + meso-2,6-Diaminoheptanedioate <=> ADP + Orthophosphate + UDP-N-acetylmuramoyl-L-alanyl-gamma-D-glutamyl-meso-2,6-diaminopimelate (R02788, EC 6.3.2.13). Catalysed by UDP-N-acetylmuramoyl-L-alanyl-D-glutamate--2,6-diaminopimelate ligase: E4Z98_03640.

This pathway is Lysine biosynthesis - Vagococcus xieshaowenii.
KEGG pathway vac00300
Class: Metabolism > Amino acid metabolism
